3 > 2 > 2 > 4
Solanum tuberosum, MapMan bin assignment (Mercator4 v7, UniTato)

Identifier: 3.2.2.4
Parent bin: Carbohydrate metabolism > starch metabolism > biosynthesis
Child terms with annotated genes: 3 > 2 > 2 > 4 > 1 (3); 3 > 2 > 2 > 4 > 2 (2)

3 > 2 > 2 > 4 > 1 (3):
Soltu.DM.01G024440 Soltu.DM.01G049590 Soltu.DM.07G010140

3 > 2 > 2 > 4 > 2 (2):
- Soltu.DM.07G022290
- Soltu.DM.12G028820
